Organism: Zea mays ver5

Inferred computationally, by protein orthology, from the curated rice pathway; names of forms and residue numbers follow that pathway's proteins.

Steps:

Step 1. (+)-abscisic acid 8'-hydroxylase
Inputs: ABA + NADPH + H+ + O2
Outputs: 8'-hydroxyabscisate + NADP+ + H2O
Takes place in: cytosol
Catalysed by: (+)-abscisic acid 8'-hydroxylase, (+)-abscisic acid 8'-hydroxylase activity (EC 1.14.14.137)
Where:
  ABA = (+)-abscisate
  (+)-abscisic acid 8'-hydroxylase = any of Zm00001eb251960, Homologues of cytochrome P450 (LOC_OS09G28390.1)
  Homologues of cytochrome P450 (LOC_OS09G28390.1) = any of Zm00001eb314900, Zm00001eb100780

Members (3): Zm00001eb100780, Zm00001eb251960, Zm00001eb314900

Name of the pathway: Phaseic acid biosynthesis
Plant Reactome R-ZMY-1119609; GO: phaseic acid biosynthetic process (GO:0010379)

Part of: Secondary metabolism